Organism: Streptomyces calidiresistens. Proteins placed by automatic annotation (unreviewed entries).

Sub-pathway: phosphatidylethanolamine from CDP-diacylglycerol
Step 2 of 2: phosphatidylserine decarboxylase (EC 4.1.1.65). Genes: psd (FOE67_19245, A0A7W3T5Z0)
  a 1,2-diacyl-sn-glycero-3-phospho-L-serine + H(+) = a 1,2-diacyl-sn-glycero-3-phosphoethanolamine + CO2 [RHEA:20828]

Pathway: phosphatidylethanolamine biosynthesis (phospholipid metabolism) in Streptomyces calidiresistens.
